A KEGG organism pathway
Organism: Corynebacterium belfantii (Prokaryotes > Bacteria > Actinomycetota > Corynebacterium)
The steps and any description are KEGG's general ones. This genome's genes are matched to them by orthology.

Reactions:
L-Selenocysteine => L-Alanine + Hydrogen selenide. L-Selenocysteine + Reduced acceptor <=> Hydrogen selenide + L-Alanine + Acceptor (R03599, EC 4.4.1.16). Catalysed by cysteine desulfurase / selenocysteine lyase: ABMV07_07235.
L-Selenocysteine => L-Selenocystathionine. O-Phosphorylhomoserine + L-Selenocysteine <=> L-Selenocystathionine + Orthophosphate (R04944, EC 2.5.1.48). Catalysed by cystathionine gamma-synthase: ABMV07_10345.
L-Selenocystathionine => Selenohomocysteine. L-Selenocystathionine + H2O <=> Selenohomocysteine + Ammonia + Pyruvate (R04941, EC 4.4.1.13). Catalysed by cysteine-S-conjugate beta-lyase: ABMV07_09655.
Selenohomocysteine => L-Selenomethionine. Selenohomocysteine + 5-Methyltetrahydropteroyltri-L-glutamate <=> L-Selenomethionine + Tetrahydropteroyltri-L-glutamate (R09365, EC 2.1.1.13). Catalysed by 5-methyltetrahydrofolate--homocysteine methyltransferase: metH (ABMV07_07040).
L-Selenomethionine => Selenomethionyl-tRNA(Met). ATP + L-Selenomethionine + tRNA(Met) <=> AMP + Diphosphate + Selenomethionyl-tRNA(Met) (R04773, EC 6.1.1.10). Catalysed by methionyl-tRNA synthetase: metG (ABMV07_04825).
L-Selenocysteine => L-Selenocystathionine. O-Succinyl-L-homoserine + L-Selenocysteine <=> L-Selenocystathionine + Succinate (R04946, EC 2.5.1.48). Catalysed by cystathionine gamma-synthase: ABMV07_10345.
Selenite => Hydrogen selenide. Hydrogen selenide + 3 NADP+ + 3 H2O <=> Selenite + 3 NADPH + 5 H+ (R03596, EC 1.8.1.9). Catalysed by thioredoxin reductase (NADPH): trxB (ABMV07_13860).
Methylselenic acid => Methaneselenol. 2 NADPH + 2 H+ + Methylselenic acid <=> 2 NADP+ + 2 H2O + Methaneselenol (R09372, EC 1.8.1.9). Catalysed by thioredoxin reductase (NADPH): trxB.

The pathway described above: Selenocompound metabolism - Corynebacterium belfantii
KEGG pathway cbel00450
Class: Metabolism > Metabolism of other amino acids
